Organism: Chlamydomonas reinhardtii
Source: MapMan bin assignment (MapMan 3, JGI v5.5)

Sugar alcohols;protein (1):
- CHLRE_03g205950v5 (uncharacterized protein)

MapMan bin: glycolysis > unclear/dually targeted > phosphoenolpyruvate carboxykinase (PEPCK);glycolysis > cytosolic branch > phosphoenolpyruvate carboxykinase (PEPCK);signalling > calcium;minor CHO metabolism
Parent bin: glycolysis > unclear/dually targeted > phosphoenolpyruvate carboxykinase (PEPCK);glycolysis > cytosolic branch > phosphoenolpyruvate carboxykinase (PEPCK);signalling
Child terms with annotated genes: glycolysis > unclear/dually targeted > phosphoenolpyruvate carboxykinase (PEPCK);glycolysis > cytosolic branch > phosphoenolpyruvate carboxykinase (PEPCK);signalling > calcium;minor CHO metabolism > sugar alcohols;protein (1)
